Guanine degradation in Aliigemmobacter aestuarii

Class: Purine metabolism. Proteins placed by automatic annotation (unreviewed entries).

Sub-pathway: xanthine from guanine
Step 1 of 1: guanine deaminase (EC 3.5.4.3). Genes: guaD (E7811_16865, A0A4S3MKK5)
  guanine + H2O + H(+) = xanthine + NH4(+) [RHEA:14665]
